Organism: Paenibacillus herberti. Proteins placed by automatic annotation (unreviewed entries).

Sub-pathway: (S)-dihydroorotate from bicarbonate
Step 1 of 3: carbamoyl-phosphate synthase (glutamine-hydrolyzing) (EC 6.3.5.5); glutaminase (EC 3.5.1.2). Genes: carA (CGZ75_03020, A0A229P0F3)
  hydrogencarbonate + L-glutamine + 2 ATP + H2O = carbamoyl phosphate + L-glutamate + 2 ADP + phosphate + 2 H(+) [RHEA:18633]
  L-glutamine + H2O = L-glutamate + NH4(+) [RHEA:15889]
Step 1 of 3: carbamoyl-phosphate synthase (glutamine-hydrolyzing) (EC 6.3.5.5); carbamoyl-phosphate synthase (ammonia) (EC 6.3.4.16). Genes: carB (CGZ75_03025, A0A229P1A4)
  hydrogencarbonate + L-glutamine + 2 ATP + H2O = carbamoyl phosphate + L-glutamate + 2 ADP + phosphate + 2 H(+) [RHEA:18633]
  hydrogencarbonate + NH4(+) + 2 ATP = carbamoyl phosphate + 2 ADP + phosphate + 2 H(+) [RHEA:18029]
Step 2 of 3: aspartate carbamoyltransferase (EC 2.1.3.2). Genes: pyrB (CGZ75_03010, A0A229P101)
  carbamoyl phosphate + L-aspartate = N-carbamoyl-L-aspartate + phosphate + H(+) [RHEA:20013]
Step 3 of 3: dihydroorotase (EC 3.5.2.3). Genes: pyrC (CGZ75_03015, A0A229P0E7)
  (S)-dihydroorotate + H2O = N-carbamoyl-L-aspartate + H(+) [RHEA:24296]

Sub-pathway: orotate from (S)-dihydroorotate (quinone route)
Step 1 of 1: dihydroorotate dehydrogenase (quinone) (EC 1.3.5.2); dihydroorotate dehydrogenase (NAD(+)) (EC 1.3.1.14). Genes: pyrD (CGZ75_09625, A0A229P3M2)
  (S)-dihydroorotate + a quinone = orotate + a quinol [RHEA:30187]
  (S)-dihydroorotate + NAD(+) = orotate + NADH + H(+) [RHEA:13513]

Sub-pathway: UMP from orotate
Step 1 of 2: orotate phosphoribosyltransferase (EC 2.4.2.10). Genes: pyrE (CGZ75_03035, A0A229P0G1)
  orotidine 5'-phosphate + diphosphate = orotate + 5-phospho-alpha-D-ribose 1-diphosphate [RHEA:10380]
Step 2 of 2: orotidine-5'-phosphate decarboxylase (EC 4.1.1.23). Genes: pyrF (CGZ75_03030, A0A229P1A3)
  orotidine 5'-phosphate + H(+) = UMP + CO2 [RHEA:11596]

Pathway: UMP biosynthesis via de novo pathway (pyrimidine metabolism) in Paenibacillus herberti.
